External stimuli response > pathogen > effector-triggered immunity (ETI) network > EDS1-PAD4/SAG101 signalling heterodimers > component PAD4
Coffea canephora, MapMan bin assignment (PLAZA 5.0)

Identifier: 26.9.2.4.2
Parent bin: External stimuli response > pathogen > effector-triggered immunity (ETI) network > EDS1-PAD4/SAG101 signalling heterodimers

Genes assigned to this bin (1):
- Cc02_g33900
